MapMan bin: RNA processing > pre-mRNA splicing > U2-type-intron-specific major spliceosome > U2 small nuclear ribonucleoprotein particle (snRNP) > snRNP-associated protein (SR140)
Species: Schrenkiella parvula
Database: MapMan bin assignment (PLAZA 5.0)
Identifier: 16.2.1.2.10
Parent bin: RNA processing > pre-mRNA splicing > U2-type-intron-specific major spliceosome > U2 small nuclear ribonucleoprotein particle (snRNP)

Genes assigned to this bin (2):
- Sp2g22460
- Sp6g32650
